Serine biosynthesis in Puniceicoccus CR14

Genome GCF_033100135.1 (Verrucomicrobiota); 3 of 4 orthologous groups present.

- SerA, Phosphoglycerate dehydrogenase (COG0111; EC 1.1.1.95): RZN69_RS02030 (WP_317834333.1, 528 aa), RZN69_RS12375 (WP_317831295.1, 332 aa), RZN69_RS13425 (WP_317831582.1, 339 aa), RZN69_RS20465 (WP_317833314.1, 326 aa), RZN69_RS20660 (WP_317833374.1, 339 aa), RZN69_RS21565 (WP_317833636.1, 337 aa)
- SerB, Phosphoserine phosphatase (COG0560; EC 3.1.3.3): RZN69_RS04825 (WP_317834922.1, 200 aa), RZN69_RS19340 (WP_317832978.1, 333 aa)
- GlyA, Glycine/serine hydroxymethyltransferase (COG0112; EC 2.1.2.1): RZN69_RS07970 (WP_317835563.1, 424 aa)
Not found in this genome: SerC (COG1932)
